Organism: Ananas comosus
Source: MapMan bin assignment (PLAZA 5.0)

Genes assigned to this bin (1):
- Aco006229

MapMan bin: Amino acid metabolism > degradation > cysteine > sulfur dioxygenase
Identifier: 4.2.6.2
Parent bin: Amino acid metabolism > degradation > cysteine
